# Kdm5b
Organism: Rattus norvegicus (translated from human by orthology)
Identifier: A0A0G2K3N6

Regulation collected from pathway and interaction resources:
1. Parp1 (Poly [ADP-ribose] polymerase 1) inhibits (majority of sources) or activates Kdm5b [SIGNOR, SPIKE; PMID 33859667, 20832725]
2. Cdk1 (Cyclin-dependent kinase 1) inhibits Kdm5b [PhosphoSite, REACH, SIGNOR, Sparser, iPTMnet; PMID 31776402]
3. Hexim1 (Protein HEXIM1) activates Kdm5b [SIGNOR; PMID 31776402]
4. Rnf4 inhibits Kdm5b [SIGNOR; PMID 33859667]
5. A6HC66 induces transcription of Kdm5b [ARACNe-GTEx, HTRIdb, PAZAR, SIGNOR, DoRothEA confidence D; PMID 32938217, 19828020]
6. A0A0G2JSI8 regulates transcription of Kdm5b [HTRIdb; PMID 20610535]
7. A0A8I6AMA1 represses transcription of Kdm5b [ExTRI, NTNU.Curated; PMID 24481781]
8. Epas1 induces transcription of Kdm5b [SIGNOR; PMID 32938217]
9. Foxp3 regulates transcription of Kdm5b [HTRIdb; PMID 20554955]
10. Binding partners, no direction known: Myc [SPIKE; PMID 17311883]; Rb1 [BioGRID, HPRD; PMID 15803180, 21980403]